Fatty acid beta-oxidation in Shimazuella alba

Class: Lipid metabolism. Proteins placed by automatic annotation (unreviewed entries).

Member: 3-hydroxyacyl-CoA dehydrogenase (EC 1.1.1.35). Genes: GSM42_09800 (A0A6I4VV03)
  a (3S)-3-hydroxyacyl-CoA + NAD(+) = a 3-oxoacyl-CoA + NADH + H(+) [RHEA:22432]
